Pathway: C5-Branched dibasic acid metabolism - Azospirillum baldaniorum Sp245
KEGG pathway abs00660
Organism: Azospirillum baldaniorum Sp245 (Prokaryotes > Bacteria > Alphaproteobacteria > Azospirillum)
Projected from a reference pathway through KEGG orthologs, so not all of it need apply to this organism.
Class: Metabolism > Carbohydrate metabolism

Isoleucine biosynthesis, pyruvate => 2-oxobutanoate (module M00535, partly present):
Step 1: Pyruvate => (R)-2-Methylmalate. Reaction R07399. No gene is listed for this step.
Step 2: (R)-2-Methylmalate <=> 2-Methylmaleate. (R)-2-Methylmalate <=> 2-Methylmaleate + H2O (R03896, EC 4.2.1.35). Catalysed by 3-isopropylmalate/(R)-2-methylmalate dehydratase large subunit: leuC (AZOBR_40194), leuC (AZOBR_p120126), leuC (AZOBR_p330062); 3-isopropylmalate/(R)-2-methylmalate dehydratase small subunit: leuD (AZOBR_200181), leuD (AZOBR_p120125), leuD (AZOBR_p330061).
Step 3: 2-Methylmaleate <=> D-erythro-3-Methylmalate. 2-Methylmaleate + H2O <=> D-erythro-3-Methylmalate (R03898, EC 4.2.1.35). Catalysed by 3-isopropylmalate/(R)-2-methylmalate dehydratase large subunit: leuC; 3-isopropylmalate/(R)-2-methylmalate dehydratase small subunit: leuD.
Step 4: D-erythro-3-Methylmalate <=> 2-Oxobutanoate. 2-Oxobutanoate + CO2 + NADH + H+ <=> D-erythro-3-Methylmalate + NAD+ (R00994, EC 1.1.1.85). Catalysed by 3-isopropylmalate dehydrogenase: leuB (AZOBR_200179).

Further reactions:
Pyruvate => Parapyruvate. Parapyruvate <=> 2 Pyruvate (R00008, EC 4.1.3.17). Catalysed by 4-hydroxy-4-methyl-2-oxoglutarate aldolase: AZOBR_10024, AZOBR_p270254, ligK (AZOBR_p270257), AZOBR_p270266, ligK (AZOBR_p310192), ligK (AZOBR_p60063).
Pyruvate => (S)-2-Acetolactate. (S)-2-Acetolactate + CO2 <=> 2 Pyruvate (R00226, EC 2.2.1.6). Catalysed by acetolactate synthase I/II/III large subunit: ilvI (AZOBR_100110), AZOBR_p210189; acetolactate synthase I/III small subunit: ilvH (AZOBR_100111).
Itaconate <=> Itaconyl-CoA. ATP + Itaconate + CoA <=> ADP + Orthophosphate + Itaconyl-CoA (R02404, EC 6.2.1.5). Catalysed by succinyl-CoA synthetase alpha subunit: sucD (AZOBR_200164), sucD (AZOBR_p480047); succinyl-CoA synthetase beta subunit: sucC (AZOBR_200163), sucC (AZOBR_p480046).
Itaconyl-CoA <=> Itaconate. Succinyl-CoA + Itaconate <=> Succinate + Itaconyl-CoA (R02407, EC 2.8.3.-). Catalysed by itaconate CoA-transferase: AZOBR_p150095, AZOBR_p330132.
(3S)-Citramalyl-CoA <=> Pyruvate. (3S)-Citramalyl-CoA <=> Acetyl-CoA + Pyruvate (R00237, EC 4.1.3.25). Catalysed by (S)-citramalyl-CoA lyase: AZOBR_p270295, AZOBR_p310067, AZOBR_p460037.
(3S)-Citramalyl-CoA <=> Itaconyl-CoA. (3S)-Citramalyl-CoA <=> Itaconyl-CoA + H2O (R02491, EC 4.2.1.56). Catalysed by itaconyl-CoA hydratase: AZOBR_p460036.
(S)-2-Methylmalate <=> (3S)-Citramalyl-CoA. Succinyl-CoA + (S)-2-Methylmalate <=> Succinate + (3S)-Citramalyl-CoA (R03154, EC 2.8.3.22). Catalysed by itaconate CoA-transferase: AZOBR_p150095, AZOBR_p330132.
